Flavonoid biosynthesis in Rhododendron williamsianum

Class: Secondary metabolite biosynthesis. Proteins placed by automatic annotation (unreviewed entries).

Other members. Genes: C3L33_05584 (A0A6A4M7F1)
